# Neuroactive ligand signaling - Cotesia typhae
KEGG pathway ctyp04082
Organism: Cotesia typhae (Eukaryotes > Animals > Insects > Hymenoptera)
The steps and any description are KEGG's general ones. This genome's genes are matched to them by orthology.
Only part of this genome's gene assignments is listed here.
Class: Environmental Information Processing > Signaling molecules and interaction

[Interactions and regulation (reference wiring, genes placed by orthology)]
- Galphaq activates Plc21c/141527876 [PLCB]/141535837 [PLCB].
- Plc21c/141527876 [PLCB]/141535837 [PLCB] is linked to Pkc53e via Diacylglycerol.
- L-Glutamate is linked to Mglur, Nmdar1/141534389 [GRIN3A], Glurib and Eaat-2/Eaat2 (relation type not given).
- Mglur activates Gbeta5 group (Gbeta5, Galphai, Galphao, Gbeta13f, Ggamma30a, Ggamma1).
- Gbeta5 group inhibits Adcy2 group (Adcy2, Ac3, Adcy8, 141526060 [ADCY5]).
- Calcium cation/Sodium cation is linked to Nmdar1/141534389 [GRIN3A] (relation type not given).
- Sodium cation is linked to Glurib (relation type not given).
- Galphas activates Adcy2 group.
- Adcy2 group is linked to Pka-c1/141527030 [PKA] via 3',5'-Cyclic AMP.
- L-Adrenaline/L-Noradrenaline is linked to Vmat/141525367 [SLC18A1_2] (relation type not given).
- L-Glutamate is linked to Vglut (relation type not given).
- Histamine is linked to Vmat/141525367 [SLC18A1_2] (relation type not given).
- 4-Aminobutanoate is linked to Gaba-b-r2/Gaba-b-r1, Rdl and Gat-a/141531819 [SLC6A1] (relation type not given).
- Gaba-b-r2/Gaba-b-r1 activates Gbeta5 group.
- 4-Aminobutanoate is linked to Vgat (relation type not given).
- Acetylcholine is linked to Machr-b/Machr-a (relation type not given).
- Machr-b/Machr-a activates Galphaq.
- Glycine is linked to Vgat (relation type not given).
- Ache-2 is linked to Chat via Choline.
- Chat is linked to Vacht via Acetylcholine.
- Dopamine is linked to Dop1, Dop2r and Dat (relation type not given).
- Dop1 activates Galphaq.
- Dop2r activates Gbeta5 group.
- Gbeta5 group inhibits 141526060 [ADCY5].
- Galphas activates 141526060 [ADCY5].
- 141526060 [ADCY5] is linked to Pka-c1/141527030 [PKA] via 3',5'-Cyclic AMP.
- Dopamine is linked to Vmat/141525367 [SLC18A1_2] (relation type not given).
- Serotonin is linked to 5-ht2a/5-ht2b, 5-ht7 and 141536912 [HTR1]/5-ht1 (relation type not given).
- 141536912 [HTR1]/5-ht1 activates Gbeta5 group.
- 5-ht7 activates Galphas.
- 5-ht2a/5-ht2b activates Galphaq.
- Serotonin is linked to Vmat/141525367 [SLC18A1_2] (relation type not given).

[Genes]
- Chat (141537442): (RefSeq) choline acetyltransferase isoform X1 [K00623; EC 2.3.1.6]
- Ache-2 (141525266): (RefSeq) acetylcholinesterase 2 [K01049; EC 3.1.1.7]
- Pkc53e (141536787): (RefSeq) protein C kinase 53E isoform X1 [K02677; EC 2.7.11.13]
- Machr-b (141525822): muscarinic acetylcholine receptor M3 [K04131]
- Machr-a (141535618): muscarinic acetylcholine receptor M3 [K04131]
- Dop1 (141525254): dopamine receptor D1 [K04144]
- Dop2r (141535787): dopamine receptor D2 [K04145]
- 141536912: 5-hydroxytryptamine receptor 1 [K04153]
- 5-ht1 (141536914): 5-hydroxytryptamine receptor 1 [K04153]
- 5-ht2a (141534300): 5-hydroxytryptamine receptor 2 [K04157]
- 5-ht2b (141534391): 5-hydroxytryptamine receptor 2 [K04157]
- 5-ht7 (141531002): 5-hydroxytryptamine receptor 7 [K04163]
- 141527030: cAMP-dependent protein kinase catalytic subunit 1 [K04345; EC 2.7.11.11]
- Pka-c1 (141527413): (RefSeq) protein kinase, cAMP-dependent, catalytic subunit 1 [K04345; EC 2.7.11.11]
- Ggamma1 (141528158): (RefSeq) guanine nucleotide-binding protein subunit gamma-1 [K04347]
- Galphao (141535059): (RefSeq) G protein alpha o subunit [K04534]
- Gbeta13f (141532882): (RefSeq) guanine nucleotide-binding protein subunit beta-1 isoform X1 [K04536]
- Gbeta5 (141524623): (RefSeq) guanine nucleotide-binding protein subunit beta-5 [K04539]
- Ggamma30a (141527109): guanine nucleotide-binding protein G(I)/G(S)/G(O) subunit gamma-13 [K04547]
- Mglur (141534125): metabotropic glutamate receptor 3 [K04606]
- Gaba-b-r2 (141528274): gamma-aminobutyric acid type B receptor [K04615]
- Gaba-b-r1 (141532425): gamma-aminobutyric acid type B receptor [K04615]
- Galphai (141529694): (RefSeq) G protein alpha i subunit [K04630]
- Galphas (141530103): (RefSeq) G protein alpha s subunit [K04632]
- Galphaq (141525838): (RefSeq) G protein alpha q subunit isoform X1 [K04634]
- Gat-a (141527097): solute carrier family 6 (neurotransmitter transporter, GABA) member 1 [K05034]
- 141531819: solute carrier family 6 (neurotransmitter transporter, GABA) member 1 [K05034]
- Dat (141531968): solute carrier family 6 (neurotransmitter transporter, dopamine) member 3 [K05036]
- Rdl (141528819): gamma-aminobutyric acid receptor subunit beta [K05181]
- Glurib (141528818): glutamate receptor 3 [K05199]
- Nmdar1 (141533360): glutamate receptor ionotropic, NMDA 1 [K05208]
- 141534389: glutamate receptor ionotropic, NMDA 3A [K05213]
- Eaat-2 (141527402): solute carrier family 1 (glial high affinity glutamate transporter), member 2 [K05613]
- Eaat2 (141536736): solute carrier family 1 (glial high affinity glutamate transporter), member 2 [K05613]
- 141527876: 1-phosphatidylinositol 4,5-bisphosphate phosphodiesterase [K05858; EC 3.1.4.11]
- Plc21c (141529514): (RefSeq) phospholipase C at 21C isoform X1 [K05858; EC 3.1.4.11]
- 141535837: 1-phosphatidylinositol 4,5-bisphosphate phosphodiesterase isoform X1 [K05858; EC 3.1.4.11]
- Adcy2 (141535677): (RefSeq) adenylate cyclase type 2 Ac76E isoform X1 [K08042; EC 4.6.1.1]
- Ac3 (141525641): (RefSeq) adenylate cyclase 3 [K08043; EC 4.6.1.1]
- 141526060: adenylate cyclase type 6 isoform X1 [K08045; EC 4.6.1.1]
- Adcy8 (141535019): (RefSeq) adenylyl cyclase 78C isoform X1 [K08048; EC 4.6.1.1]
- 141525367: MFS transporter, DHA1 family, solute carrier family 18 (vesicular amine transporter), member A1/2 [K08155]
- Vmat (141537569): MFS transporter, DHA1 family, solute carrier family 18 (vesicular amine transporter), member A1/2 [K08155]
- Vglut (141534680): MFS transporter, ACS family, solute carrier family 17 (sodium-dependent inorganic phosphate cotransporter), member 6/7/8 [K12302]
- 141530563: solute carrier family 5 (high affinity choline transporter), member 7 [K14387]
- Cht (141537524): solute carrier family 5 (high affinity choline transporter), member 7 [K14387]
- Vacht (141537443): MFS transporter, DHA1 family, solute carrier family 18 (vesicular acetylcholine transporter), member A3 [K14636]
- Vgat (141534814): solute carrier family 32 (vesicular inhibitory amino acid transporter) [K15015]
